AGORA2 Yersinia bercovieri ATCC 43970: Methane metabolism
Organism: Yersinia bercovieri ATCC 43970
3 reactions and 2 genes.

reaction | equation | compartment | EC | gene rule | PMID
6-phospho-3-hexuloisomerase | D-arabino-6-Phospho-hex-3-ulose <=> D-Fructose 6-phosphate | cytosol | 5.3.1.27 | g.1013.peg.609 | -
formaldehyde dehydrogenase | hydroxymethylglutathione + Nicotinamide adenine dinucleotide <=> S-formylglutathionate(1-) + proton + Nicotinamide adenine dinucleotide - reduced | cytosol | 1.1.1, 1.1.1.284 | g.1013.peg.401 | -
S-(hydroxymethyl)glutathione:NADP+ oxidoreductase | S-(hydroxymethyl)glutathione(1-) + Nicotinamide adenine dinucleotide phosphate <=> S-formylglutathionate(1-) + proton + Nicotinamide adenine dinucleotide phosphate - reduced | cytosol | 1.1.1.284 | g.1013.peg.401 | -

Genes: g.1013.peg.609, g.1013.peg.401